Photosystem I in Atribacter laminatus RT761

Genome GCF_015775515.1 (Other_Bacteria); 1 of 17 orthologous groups present.

- Ycf37, Photosystem I assembly protein Ycf37, contains TPR repeats (COG5714): RT761_RS09425 (WP_218111169.1, 501 aa), RT761_RS12255 (WP_218111707.1, 286 aa)
Not found in this genome: PsaA (COG5701), PsaB (COG5702), PsaC (COG5703), PsaD (COG5704), PsaE (COG5705), PsaF (COG5706), PsaI (COG5707), PsaJ (COG5708), PsaK (COG5709), PsaL (COG5710), PsaM (COG5711), Ycf4 (COG5712), Ycf3 (COG5713), Ycf33 (COG5715), LHCA5 (COG5743), PsaX (COG5745)
